Biosynthesis of type II polyketide backbone - Kitasatospora setae
KEGG pathway ksk01056
Organism: Kitasatospora setae (Prokaryotes > Bacteria > Actinomycetota > Kitasatospora)
Genes are placed on KEGG's reference pathway by orthology. The organism may not use every step.
Class: Metabolism > Metabolism of terpenoids and polyketides

## Reactions
  Malonyl-CoA => 3,5,7,9,11,13,15-Heptaoxo-hexadecanoyl-[acp]. 8 Malonyl-CoA + Acyl-carrier protein <=> 3,5,7,9,11,13,15-Heptaoxo-hexadecanoyl-[acp] + 8 CO2 + 8 CoA (R09258, EC 2.3.1.-). Catalysed by minimal PKS acyl carrier protein: KSE_58090.
  3,5,7,9,11,13,15-Heptaoxo-hexadecanoyl-[acp] <=> 7,9,12-Octaketide intermediate 1 (R09259). Catalysed by minimal PKS acyl carrier protein: KSE_58090.
  Malonamoyl-[acyl-carrier protein] + Malonyl-CoA => 18-Carbamoyl-3,5,7,9,11,13,15,17-octaoxooctadecanoyl-[acp]. Malonamoyl-[acyl-carrier protein] + 8 Malonyl-CoA <=> 18-Carbamoyl-3,5,7,9,11,13,15,17-octaoxooctadecanoyl-[acp] + 8 CO2 + 8 CoA (R11516, EC 2.3.1.260). Catalysed by minimal PKS acyl carrier protein: KSE_58090.
  Malonyl-CoA => 3,5,7,9,11,13,15,17,19-Nonaoxo-eicosanoyl-[acp]. 10 Malonyl-CoA + Acyl-carrier protein <=> 3,5,7,9,11,13,15,17,19-Nonaoxo-eicosanoyl-[acp] + 10 CO2 + 10 CoA (R06643, EC 2.3.1.235, 2.3.1.-). Catalysed by minimal PKS acyl carrier protein: KSE_58090.
  Acetyl-CoA + Malonyl-CoA => 3,5,7,9,11,13,15-Heptaoxo-hexadecanoyl-[acp]. Acetyl-CoA + 7 Malonyl-CoA + Acyl-carrier protein <=> 3,5,7,9,11,13,15-Heptaoxo-hexadecanoyl-[acp] + 7 CO2 + 7 CoA (R06635, EC 2.3.1.-). Catalysed by minimal PKS acyl carrier protein: KSE_58090.
  Butanoyl-CoA + Malonyl-CoA => 3,5,7,9,11,13,15-Heptaoxo-octadecanoyl-[acp]. Butanoyl-CoA + 7 Malonyl-CoA + Acyl-carrier protein <=> 3,5,7,9,11,13,15-Heptaoxo-octadecanoyl-[acp] + 7 CO2 + 7 CoA (R06637, EC 2.3.1.-). Catalysed by minimal PKS acyl carrier protein: KSE_58090.
  Malonyl-CoA + Propanoyl-CoA => 3,5,7,9,11,13,15,17,19-Nonaoxo-henicosanoyl-[acp]. Propanoyl-CoA + 9 Malonyl-CoA + Acyl-carrier protein <=> 3,5,7,9,11,13,15,17,19-Nonaoxo-henicosanoyl-[acp] + 9 CO2 + 9 CoA (R06644, EC 2.3.1.-). Catalysed by minimal PKS acyl carrier protein: KSE_58090.
  Butanoyl-CoA + Malonyl-CoA => 3,5,7,9,11,13,15,17,19-Nonaoxo-docosanoyl-[acp]. Butanoyl-CoA + 9 Malonyl-CoA + Acyl-carrier protein <=> 3,5,7,9,11,13,15,17,19-Nonaoxo-docosanoyl-[acp] + 9 CO2 + 9 CoA (R06645, EC 2.3.1.-). Catalysed by minimal PKS acyl carrier protein: KSE_58090.
